Protein biosynthesis > ribosome biogenesis > large ribosomal subunit (LSU) > LSU proteome > component RPL27
Phyllostachys edulis, MapMan bin assignment (PLAZA 5.0)

Identifier: 17.1.2.1.27
Parent bin: Protein biosynthesis > ribosome biogenesis > large ribosomal subunit (LSU) > LSU proteome

Genes assigned to this bin (4):
- PH02Gene47196
- PH02Gene41115
- PH02Gene44524
- PH02Gene28943
